Glucosinolate biosynthesis - Aegilops tauschii (wheat D)
KEGG pathway ats00966
Organism: Aegilops tauschii (wheat D) (Eukaryotes > Plants > Monocots > Grass family)
Projected from a reference pathway through KEGG orthologs, so not all of it need apply to this organism.
Class: Metabolism > Biosynthesis of other secondary metabolites

Glucosinolates are biologically active secondary metabolites found in Brassicaceae (mustard family) and related families.These compounds are genetically variable within plant species and used as natural pesticides, such as against insect herbivores. All glucosinolates share a common structure consisting of a beta-thioglucose moiety, a sulfonated oxime moiety, and a variable aglycone side chain derived from an alpha-amino acid. Genes encoding glucosinolate biosynthetic enzymes have been identified in Arabidopsis thaliana by genetic polymorphisms and loss-of-function mutations. This map shows examples of side chain elongation in methionine-derived glucosinolates and the core pathway for biosynthesis of glucosinolates from amino acids.

## Reactions
L-Leucine <=> 4-Methyl-2-oxopentanoate. L-Leucine + 2-Oxoglutarate <=> 4-Methyl-2-oxopentanoate + L-Glutamate (R01090, EC 2.6.1.42). Catalysed by branched-chain amino acid aminotransferase: 109759447, 109766513, 109763560, 109762640, 109744476.
L-Valine <=> 3-Methyl-2-oxobutanoic acid. L-Valine + 2-Oxoglutarate <=> 3-Methyl-2-oxobutanoic acid + L-Glutamate (R01214, EC 2.6.1.42). Catalysed by branched-chain amino acid aminotransferase: 109759447, 109766513, 109763560, 109762640, 109744476.
L-Isoleucine <=> (S)-3-Methyl-2-oxopentanoic acid. L-Isoleucine + 2-Oxoglutarate <=> (S)-3-Methyl-2-oxopentanoic acid + L-Glutamate (R02199, EC 2.6.1.42). Catalysed by branched-chain amino acid aminotransferase: 109759447, 109766513, 109763560, 109762640, 109744476.
2-(2'-Methylthio)ethylmalic acid <=> 3-(2'-Methylthio)ethylmalic acid (R08620, EC 4.2.1.170). Catalysed by 3-isopropylmalate/(R)-2-methylmalate dehydratase large subunit: 109778624.
2-Oxo-5-methylthiopentanoic acid <=> Homomethionine. 2-Oxo-5-methylthiopentanoic acid + L-Amino acid <=> Homomethionine + 2-Oxo acid (R08622, EC 2.6.1.-). Catalysed by branched-chain amino acid aminotransferase: 109759447, 109766513, 109763560, 109762640, 109744476.
2-(3'-Methylthio)propylmalic acid <=> 3-(3'-Methylthio)propylmalic acid (R08624, EC 4.2.1.170). Catalysed by 3-isopropylmalate/(R)-2-methylmalate dehydratase large subunit: 109778624.
2-Oxo-6-methylthiohexanoic acid <=> Dihomomethionine. 2-Oxo-6-methylthiohexanoic acid + L-Amino acid <=> Dihomomethionine + 2-Oxo acid (R08626, EC 2.6.1.-). Catalysed by branched-chain amino acid aminotransferase: 109759447, 109766513, 109763560, 109762640, 109744476.
2-(4'-Methylthio)butylmalic acid <=> 3-(4'-Methylthio)butylmalic acid (R08628, EC 4.2.1.170). Catalysed by 3-isopropylmalate/(R)-2-methylmalate dehydratase large subunit: 109778624.
2-(5'-Methylthio)pentylmalic acid <=> 3-(5'-Methylthio)pentylmalic acid (R08634, EC 4.2.1.170). Catalysed by 3-isopropylmalate/(R)-2-methylmalate dehydratase large subunit: 109778624.
2-(6'-Methylthio)hexylmalic acid <=> 3-(6'-Methylthio)hexylmalic acid (R08641, EC 4.2.1.170). Catalysed by 3-isopropylmalate/(R)-2-methylmalate dehydratase large subunit: 109778624.
2-(7'-Methylthio)heptylmalic acid <=> 3-(7'-Methylthio)heptylmalic acid (R08645, EC 4.2.1.170). Catalysed by 3-isopropylmalate/(R)-2-methylmalate dehydratase large subunit: 109778624.
L-Tyrosine => (E)-4-Hydroxyphenylacetaldoxime. L-Tyrosine + 2 Oxygen + 2 [Reduced NADPH---hemoprotein reductase] <=> (E)-4-Hydroxyphenylacetaldehyde oxime + 2 [Oxidized NADPH---hemoprotein reductase] + 3 H2O + CO2 (R10671, EC 1.14.14.36). Catalysed by tyrosine N-monooxygenase: 109784188, 109784348, 109773788, 109735617, 109761069, 109735773, 109763923, 109761669, 109761668, 109747263, 109761674, 109762566.
